L-proline biosynthesis in Paenibacillus cellulosilyticus

Class: Amino-acid biosynthesis. Proteins placed by automatic annotation (unreviewed entries).

Sub-pathway: L-glutamate 5-semialdehyde from L-glutamate
Step 1 of 2: glutamate 5-kinase (EC 2.7.2.11). Genes: proB (DFQ01_10454, A0A2V2YWM6)
  L-glutamate + ATP = L-glutamyl 5-phosphate + ADP [RHEA:14877]
Step 2 of 2: glutamate-5-semialdehyde dehydrogenase (EC 1.2.1.41). Genes: proA (DFQ01_10455, A0A2V2YVW8)
  L-glutamate 5-semialdehyde + phosphate + NADP(+) = L-glutamyl 5-phosphate + NADPH + H(+) [RHEA:19541]

Sub-pathway: L-proline from L-glutamate 5-semialdehyde
Step 1 of 1: pyrroline-5-carboxylate reductase (EC 1.5.1.2). Genes: proC (DFQ01_10456, A0A2V2YVN8)
  L-proline + NAD(+) = (S)-1-pyrroline-5-carboxylate + NADH + 2 H(+) [RHEA:14105]
  L-proline + NADP(+) = (S)-1-pyrroline-5-carboxylate + NADPH + 2 H(+) [RHEA:14109]
Step 1 of 1: pyrroline-5-carboxylate reductase (EC 1.5.1.2). Genes: proC (DFQ01_11844, A0A2V2YPI3)
  L-proline + NADP(+) = (S)-1-pyrroline-5-carboxylate + NADPH + 2 H(+) [RHEA:14109]
  L-proline + NAD(+) = (S)-1-pyrroline-5-carboxylate + NADH + 2 H(+) [RHEA:14105]

Not placed at a step:
Other members. Genes: DFQ01_101210 (A0A2V2Z0U3)
